A KEGG organism pathway
Organism: Pseudomonas cimarronensis MAC6 (Prokaryotes > Bacteria > other Gammaproteobacteria > Pseudomonadales)
The steps and any description are KEGG's general ones. This genome's genes are matched to them by orthology.
Only part of this genome's gene assignments is listed here.

Reactions:
* 3-Oxo-OPC8-CoA => OPC6-CoA. OPC6-CoA + Acetyl-CoA <=> CoA + 3-Oxo-OPC8-CoA (R07891, EC 2.3.1.16). Catalysed by acetyl-CoA acyltransferase: ACOCLD_13595.
* 3-Oxo-OPC6-CoA => OPC4-CoA. OPC4-CoA + Acetyl-CoA <=> CoA + 3-Oxo-OPC6-CoA (R07895, EC 2.3.1.16). Catalysed by acetyl-CoA acyltransferase: ACOCLD_13595.
* 3-Oxo-OPC4-CoA => (+)-7-Isojasmonic acid CoA. (+)-7-Isojasmonic acid CoA + Acetyl-CoA <=> CoA + 3-Oxo-OPC4-CoA (R07899, EC 2.3.1.16). Catalysed by acetyl-CoA acyltransferase: ACOCLD_13595.

This pathway is alpha-Linolenic acid metabolism - Pseudomonas cimarronensis MAC6.
KEGG pathway pcim00592
Class: Metabolism > Lipid metabolism
